Pathway: Streptomycin biosynthesis - Vreelandella titanicae
KEGG pathway htt00521
Organism: Vreelandella titanicae (Prokaryotes > Bacteria > other Gammaproteobacteria > Vreelandella)
Projected from a reference pathway through KEGG orthologs, so not all of it need apply to this organism.
Only part of this genome's gene assignments is listed here.
Class: Metabolism > Biosynthesis of other secondary metabolites

Streptomycin is an aminocyclitol-aminoglycoside antibiotic produced by Streptomyces griseus. Streptomycin consists of aminocyclitol (streptidine), 6-deoxyhexose (streptose), and N-methyl-L-glucosamine moieties, which are formed by independent biosynthetic pathways. All of the moieties are derived from D-glucose. The streptidine moiety is synthesized via myo-inositol, which is then oxidized at C-1 and transaminated to give scyllo-inosamine. After phosphorylation, the compound is transamidinated by arginine. The same procedure is repeated at the C-3 position. The streptose moiety is made from D-glucose via a dTDP-glucose pathway. The exact biosynthetic route for the N-methyl-L-glucosamine moiety is unknown, though the biosynthetic gene cluster have been proposed.

dTDP-L-Rha biosynthesis, Glc-1P => dTDP-L-Rha (module M00793, complete in this genome)
1. D-Glucose 1-phosphate => dTDP-glucose. dTTP + D-Glucose 1-phosphate <=> Diphosphate + dTDP-glucose (R02328, EC 2.7.7.24). Catalysed by glucose-1-phosphate thymidylyltransferase: rfbA (HZS52_20540).
2. dTDP-glucose => dTDP-4-oxo-6-deoxy-D-glucose. dTDP-glucose <=> dTDP-4-oxo-6-deoxy-D-glucose + H2O (R06513, EC 4.2.1.46). Catalysed by dTDP-glucose 4,6-dehydratase: HZS52_20555.
3. dTDP-4-oxo-6-deoxy-D-glucose <=> dTDP-4-dehydro-beta-L-rhamnose (R06514, EC 5.1.3.13). Catalysed by dTDP-4-dehydrorhamnose 3,5-epimerase: rfbC (HZS52_20535), rfbC (HZS52_21910).
4. dTDP-4-dehydro-beta-L-rhamnose => dTDP-L-rhamnose. dTDP-L-rhamnose + NADP+ <=> dTDP-4-dehydro-beta-L-rhamnose + NADPH + H+ (R02777, EC 1.1.1.133). Catalysed by dTDP-4-dehydrorhamnose reductase: HZS52_03660, rfbD (HZS52_20545).

Further reactions
  D-Glucose 1-phosphate <=> D-Glucose 6-phosphate (R08639, EC 5.4.2.2). Catalysed by phosphoglucomutase: HZS52_20400; phosphomannomutase / phosphoglucomutase: HZS52_01540.
  1D-myo-Inositol 3-phosphate => myo-Inositol. 1D-myo-Inositol 3-phosphate + H2O <=> myo-Inositol + Orthophosphate (R01187, EC 3.1.3.25). Catalysed by myo-inositol-1(or 4)-monophosphatase: HZS52_00750, HZS52_17680, HZS52_23485.
  myo-Inositol => 2,4,6/3,5-Pentahydroxycyclohexanone. myo-Inositol + NAD+ <=> 2,4,6/3,5-Pentahydroxycyclohexanone + NADH + H+ (R01183, EC 1.1.1.18). Catalysed by myo-inositol 2-dehydrogenase / D-chiro-inositol 1-dehydrogenase: iolG (HZS52_07710).
  D-Glucose => D-Glucose 6-phosphate. ATP + D-Glucose <=> ADP + D-Glucose 6-phosphate (R00299, EC 2.7.1.2). Catalysed by glucokinase: glk (HZS52_14670).

Modules complete in this genome
  dTDP-L-Rha biosynthesis, Glc-1P => dTDP-L-Rha (M00793)
